Protein modification > glycosylation > N-linked glycosylation > dolichol-phosphate biosynthesis > dolichol kinase (DOK)
Triticum aestivum, MapMan bin assignment (PLAZA 5.0)

Identifier: 18.1.1.1.4
Parent bin: Protein modification > glycosylation > N-linked glycosylation > dolichol-phosphate biosynthesis

Genes assigned to this bin (3):
- LOC123132228 (dolichol kinase EVAN)
- LOC123136265 (dolichol kinase EVAN)
- LOC123143770 (dolichol kinase EVAN)
